Threonine and Lysine Metabolism in Nitratireductor basaltis UMTGB225
Subsystem of EMBL GEMs Nitratireductor basaltis UMTGB225, a genome-scale metabolic model of Nitratireductor basaltis UMTGB225. It holds 13 reactions and 19 genes.
The model file names no subsystems; reactions are grouped by the subsystem or pathway that their identifiers have in BiGG, VMH, KEGG or MetaCyc, so a group may be only a fragment of its pathway.

reaction | equation | compartment | EC | gene rule | PMID
Aspartate kinase | L-Aspartate + ATP <=> 4-Phospho-L-aspartate + ADP | cytosol | 2.7.2.4 | WP_036486289.1 or WP_081871258.1 | -
Aspartate-semialdehyde dehydrogenase | L-Aspartate 4-semialdehyde + NADP+ + Phosphate <=> 4-Phospho-L-aspartate + H+ + NADPH | cytosol | 1.2.1.11 | WP_036485426.1 | -
L-allo-threonine dehydrogenase | L-Allo-threonine + NADP+ <=> L-2-Amino-3-oxobutanoate + H+ + NADPH | cytosol | 1.1.1.381 | WP_036484979.1 | -
Homoserine dehydrogenase (NADPH) | L-Homoserine + NADP+ <=> L-Aspartate 4-semialdehyde + H+ + NADPH | cytosol | 1.1.1.3 | WP_036480902.1 | -
Dihydrodipicolinate synthase | L-Aspartate 4-semialdehyde + Pyruvate => 2,3-Dihydrodipicolinate + H+ + 2 H2O | cytosol | - | WP_036481156.1 or WP_036483495.1 or WP_036484258.1 | -
Dihydrodipicolinate reductase (NADPH) | 2,3-Dihydrodipicolinate + H+ + NADPH => NADP+ + 2,3,4,5-Tetrahydrodipicolinate | cytosol | 1.3.1.26 | WP_081871264.1 | -
Tetrahydrodipicolinate succinylase | H2O + Succinyl-CoA + 2,3,4,5-Tetrahydrodipicolinate => CoA + N-Succinyl-2-L-amino-6-oxoheptanedioate | cytosol | 2.3.1.117 | WP_036481037.1 or WP_036482367.1 | -
Succinyldiaminopimelate transaminase | 2-Oxoglutarate + N-Succinyl-LL-2,6-diaminoheptanedioate <=> L-Glutamate + N-Succinyl-2-L-amino-6-oxoheptanedioate | cytosol | 2.6.1.17 | WP_036482869.1 | -
Homoserine kinase | ATP + L-Homoserine => ADP + H+ + O-Phospho-L-homoserine | cytosol | 2.7.1.39 | WP_036481951.1 | -
Threonine synthase | H2O + O-Phospho-L-homoserine => Phosphate + L-Threonine | cytosol | 4.2.3.1 | WP_036481920.1 | -
Succinyl-diaminopimelate desuccinylase | H2O + N-Succinyl-LL-2,6-diaminoheptanedioate => LL-2,6-Diaminoheptanedioate + Succinate | cytosol | 3.5.1.18 | WP_036482363.1 or WP_036485128.1 or WP_036486997.1 | -
Diaminopimelate epimerase | LL-2,6-Diaminoheptanedioate <=> Meso-2,6-Diaminoheptanedioate | cytosol | 5.1.1.7 | WP_036485927.1 | -
Diaminopimelate decarboxylase | Meso-2,6-Diaminoheptanedioate + H+ => CO2 + L-Lysine | cytosol | 4.1.1.20 | WP_036486225.1 | -